Regulon: Araip.60WGZ targets
Species: Arachis ipaensis
Database: PlantRegMap
Method: promoter motif matches that lie in conserved elements or pass the FunTFBS conservation filter

Targets with a functional binding site (FunTFBS) (11):
Araip.D1J0F, Araip.L0785, Araip.C575Z, Araip.RF1QP, Araip.F5F3I, Araip.0V3N6, Araip.TY0LX, Araip.JPR65, Araip.77CEC, Araip.948YT, Araip.IA04P

Targets with a motif in a conserved element (198):
Araip.40YDN, Araip.047SZ, Araip.TX336, Araip.BJ25J, Araip.FXG98, Araip.A6YRG, Araip.7695D, Araip.BSM4X, Araip.S94FA, Araip.1A8RZ, Araip.A6A3K, Araip.9Y85X, Araip.37R8E, Araip.W6TR0, Araip.F8YJ7, Araip.AT5WI, Araip.BX1V3, Araip.LS9BW, Araip.9B2HY, Araip.VRE44, Araip.5EZ9V, Araip.2A4VP, Araip.C9HSJ, Araip.LJ0YJ, Araip.868HR,
Araip.JNX15, Araip.MPM2A, Araip.F8RVF, Araip.T9DPL, Araip.S9EMR, Araip.LS3Z2, Araip.DAU5G, Araip.A2DFF, Araip.G041R, Araip.8Z5ZS, Araip.V2W5P, Araip.TQP7Q, Araip.LK7PW, Araip.954S1, Araip.04KZI, Araip.LC449, Araip.B9VV8, Araip.E9FQW, Araip.K82BP, Araip.W3GSP, Araip.XHN90, Araip.AUI0I, Araip.M08WR, Araip.XZ8LL, Araip.JM070,
Araip.FB2ZK, Araip.UNE6U, Araip.50CXN, Araip.81XK0, Araip.NXP64, Araip.H1ZFZ, Araip.XN478, Araip.K6VSE, Araip.T58GE, Araip.03GMA, Araip.I4GZH, Araip.J3G2M, Araip.XR8WF, Araip.CRQ5L, Araip.K9GJK, Araip.JRV8K, Araip.WEP1Y, Araip.K32I2, Araip.H6FFP, Araip.EEC96, Araip.983RG, Araip.50M3R, Araip.4N0QC, Araip.43DCR, Araip.TQ2BR,
Araip.WT5SG, Araip.NB0MQ, Araip.34JE3, Araip.1P3SC, Araip.BT5XB, Araip.PZ374, Araip.EJ1RQ, Araip.M9UM5, Araip.9S8Y0, Araip.J2JKQ, Araip.ZZ7AC, Araip.I8TME, Araip.2H669, Araip.UPC9C, Araip.CCK8X, Araip.JQ2ZX, Araip.DTX6D, Araip.DJ88S, Araip.IIT7G, Araip.6HF4I, Araip.K6B0A, Araip.UT2V4, Araip.9I1X3, Araip.X71HS, Araip.R1ZXJ,
Araip.KC5UM, Araip.AUY0Y, Araip.KJ4AU, Araip.N172F, Araip.Y5NRI, Araip.3NM2I, Araip.GX0I2, Araip.6I702, Araip.ZJ9U8, Araip.X50TB, Araip.7X70M, Araip.SL7FD, Araip.MUB3E, Araip.D25NY, Araip.V99HB, Araip.CMC14, Araip.0MT3P, Araip.8WD7X, Araip.CSG3E, Araip.FD48J, Araip.Y086L, Araip.82DPQ, Araip.3E6W5, Araip.UAJ4I, Araip.YH2MG,
Araip.FUS45, Araip.HQ67P, Araip.0N00W, Araip.7A35E, Araip.JG02H, Araip.CL7PQ, Araip.20E0I, Araip.N5J1U, Araip.I3MB4, Araip.H8S62, Araip.SD833, Araip.KCL5W, Araip.B9XI4, Araip.HP9ZJ, Araip.6MJ6V, Araip.032X8, Araip.PH39G, Araip.62GEG, Araip.G4BMM, Araip.ZPW0R, Araip.86RJH, Araip.D7RCX, Araip.GMD3X, Araip.P0CYG, Araip.JNQ72,
Araip.DN1XY, Araip.Y6SH4, Araip.170VT, Araip.D3JC1, Araip.D70T8, Araip.NS4X8, Araip.KC5KI, Araip.0B2S6, Araip.MTN4Y, Araip.14INY, Araip.HV14Q, Araip.D8K6L, Araip.2WD0G, Araip.QMR7Q, Araip.JYT9K, Araip.3FR3X, Araip.14358, Araip.4KS9Y, Araip.L4H9I, Araip.XJD82, Araip.5Q10M, Araip.V7P6Y, Araip.A4X5Z, Araip.U7MDV, Araip.NTR9K,
Araip.L4SDN, Araip.UQT8V, Araip.SMQ4C, Araip.E5STG, Araip.P20M1, Araip.905LW, Araip.4NP89, Araip.H4V79, Araip.W48PV, Araip.W0E3Z, Araip.5RP7U, Araip.1837D, Araip.CGJ5M, Araip.VFW02, Araip.V8UYA, Araip.NGD50, Araip.EW8GY, Araip.89ZIQ, Araip.NN4UF, Araip.GX6D3, Araip.1M8MW, Araip.9I7A7, Araip.YU2P6
